# Naphthalene degradation - Agromyces archimandritae
KEGG pathway aarc00626
Organism: Agromyces archimandritae (Prokaryotes > Bacteria > Actinomycetota > Agromyces)
The steps and any description are KEGG's general ones. This genome's genes are matched to them by orthology.
Class: Metabolism > Xenobiotics biodegradation and metabolism

[Reactions]
  1-Hydroxymethylnaphthalene => 1-Naphthaldehyde. 1-Hydroxymethylnaphthalene + NAD+ <=> 1-Naphthaldehyde + NADH + H+ (R06917, EC 1.1.1.1). Catalysed by alcohol dehydrogenase, propanol-preferring: G127AT_02745, G127AT_08230, G127AT_08990.
  (2-Naphthyl)methanol => 2-Naphthaldehyde. (2-Naphthyl)methanol + NAD+ <=> 2-Naphthaldehyde + NADH + H+ (R06927, EC 1.1.1.1). Catalysed by alcohol dehydrogenase, propanol-preferring: G127AT_02745, G127AT_08230, G127AT_08990.
